Amino Acid Metabolism in Brachyspira murdochii DSM 12563
Subsystem of EMBL GEMs Brachyspira murdochii DSM 12563, a genome-scale metabolic model of Brachyspira murdochii DSM 12563. It holds 4 reactions and 4 genes.
The model file names no subsystems; reactions are grouped by the subsystem or pathway that their identifiers have in BiGG, VMH, KEGG or MetaCyc, so a group may be only a fragment of its pathway.

1. L-alanine dehydrogenase (ALAD_L), EC 1.4.1.1
   L-Alanine + H2O + Nicotinamide adenine dinucleotide → H+ + Nicotinamide adenine dinucleotide - reduced + Ammonium + Pyruvate  (cytosol)
   Genes: WP_013115036.1

2. Phenylacetate-CoA ligase (indoleacetate) (PACCOAL3)
   ATP + Coenzyme A + Indole 3 acetate → AMP + Diphosphate + S-2-(indol-3-yl)acetyl-CoA  (cytosol)

3. Pyridoxal-5-phosphate synthase (PLPS)
   Glyceraldehyde 3-phosphate + L-Glutamine + Alpha-D-Ribose 5-phosphate → L-Glutamate + H+ + 3 H2O + Phosphate + Pyridoxal 5'-phosphate  (cytosol)

4. Ornithine transacetylase (ORNTAC), EC 2.3.1.35
   N2-Acetyl-L-ornithine + L-Glutamate ⇌ N-Acetyl-L-glutamate + Ornithine  (cytosol)
   Genes: WP_013113067.1 or WP_013114061.1 or WP_013114333.1